phaeogem Pelvetia canaliculata: 3,8-divinyl-chlorophyllide a biosynthesis II (anaerobic)
Organism: Pelvetia canaliculata
6 reactions and 11 genes.

1. RXN-17485
   2 H2O + 3,8-divinyl protochlorophyllide a + 2 a reduced ferredoxin [iron-sulfur] cluster + 2 ATP => chlorophyllide a2 + 2 an oxidized ferredoxin [iron-sulfur] cluster + 2 ADP + 2 phosphate  (cytosol)
   Genes: predicted_F_mitchelliae_contig403_10289_1_vs_P-canaliculata_contig77086

2. Uroporphyrinogen-III carboxy-lyase
   uroporphyrinogen-III + 4 H+ => coproporphyrinogen III + 4 CO2  (cytosol)
   Genes: (P_canaliculata_contig57_18751_1) or (P_canaliculata_contig10386_531_1)

3. coproporphyrinogen-III:S-adenosyl-L-methionine
   2 S-adenosyl-L-methionine + coproporphyrinogen III => protoporphyrinogen IX + 2 CO2 + 2 L-methionine + 2 5'-deoxyadenosine  (cytosol)
   Genes: P_canaliculata_contig119907_2567_1

4. HemG
   3 a menaquinone + protoporphyrinogen IX => 3 a menaquinol + protoporphyrin IX  (cytosol)
   Genes: P_canaliculata_contig152861_6647_1

5. Mg-protoporphyrin IX magnesium-lyase
   ATP + protoporphyrin IX + Mg2+ + H2O => ADP + 3 H+ + Mg-protoporphyrin + phosphate  (cytosol)
   Genes: (P_canaliculata_contig69666_20436_1 and P_canaliculata_contig42454_16304_1) or (P_canaliculata_contig17966_9101_1) or (P_canaliculata_contig69666_20436_1) or (P_canaliculata_contig13676_4721_1) or (P_canaliculata_contig16966_8473_1)

6. S-adenosyl-L-methionine:magnesium-protoporphyrin-IX
   S-adenosyl-L-methionine + Mg-protoporphyrin => S-adenosyl-L-homocysteine + magnesium-protoporphyrin IX 13-monomethyl ester  (cytosol)
   Genes: P_canaliculata_contig3732_15244_1